Vesicle trafficking > Golgi-ER retrograde trafficking > protein cargo receptor activities > cargo receptor (ERV-B)
Aquilegia oxysepala, MapMan bin assignment (PLAZA 5.0)

Identifier: 22.2.2.2
Parent bin: Vesicle trafficking > Golgi-ER retrograde trafficking > protein cargo receptor activities

Genes assigned to this bin (1):
- Aqoxy1G01591
